AGORA2 Roseburia intestinalis ERR1022474: Urea cycle
Organism: Roseburia intestinalis ERR1022474
6 reactions and 5 genes.

- Acetyl-CoA + L-glutamate => N-acetyl-L-glutamate(2-) + Coenzyme A + proton in the cytosol. N-acetylglutamate synthase (EC 2.3.1.1), encoded by ERR1022474.contigs.RAST.CDS.2362.
- 2-acetamido-5-oxopentanoate + Nicotinamide adenine dinucleotide phosphate + hydrogenphosphate <=> N-acetyl-L-gamma-glutamyl phosphate(3-) + proton + Nicotinamide adenine dinucleotide phosphate - reduced in the cytosol. N-acetyl-g-glutamyl-phosphate reductase (EC 1.2.1.38), encoded by ERR1022474.contigs.RAST.CDS.2360.
- L-Glutamate 5-semialdehyde => 1-Pyrroline-5-carboxylate + Water + proton in the cytosol. L-Glutamate 5-Semialdehyde Dehydratase (Spontaneous), no gene assigned.
- Carbamoyl phosphate + Ornithine <=> L-citrulline + proton + hydrogenphosphate in the cytosol. ornithine carbamoyltransferase (EC 2.1.3.3), encoded by ERR1022474.contigs.RAST.CDS.3525.
- proton + Ornithine => Carbon dioxide + Putrescine in the cytosol. Ornithine Decarboxylase (EC 4.1.1.17), encoded by ERR1022474.contigs.RAST.CDS.1554.
- S-Adenosylmethioninamine + Putrescine => 5-Methylthioadenosine + proton + Spermidine in the cytosol. Spermidine Synthase (EC 2.5.1.16), encoded by ERR1022474.contigs.RAST.CDS.1057.

Genes: ERR1022474.contigs.RAST.CDS.2362, ERR1022474.contigs.RAST.CDS.2360, ERR1022474.contigs.RAST.CDS.3525, ERR1022474.contigs.RAST.CDS.1554, ERR1022474.contigs.RAST.CDS.1057